52773.3 (emmamglass/Bacterial_Pathogens_GENRE_Database): genome-scale metabolic model of Schaalia meyeri
File 52773.3.sbml in the GitHub repository emmamglass/Bacterial_Pathogens_GENRE_Database.

The model has 941 reactions, 1036 metabolites and 693 genes. Metabolites by compartment: cytosol 999, extracellular 37.
The model file names no subsystems; reactions are grouped by the subsystem or pathway that their identifiers have in BiGG, VMH, KEGG or MetaCyc, so a group may be only a fragment of its pathway.

Subsystems (reactions, genes):
- Reactions with no subsystem: 122, 105
- Purine metabolism: 71, 85
- Pyrimidine metabolism: 38, 53
- Exchange and demand reactions: 38, 0
- Fatty acid biosynthesis: 36, 9
- Transport: 35, 0
- Glycolysis / Gluconeogenesis: 28, 37
- Porphyrin and chlorophyll metabolism: 24, 29
- Glycine, serine and threonine metabolism: 20, 21
- Aminoacyl-tRNA biosynthesis: 19, 25
- Starch and sucrose metabolism: 18, 21
- Cysteine and methionine metabolism: 18, 14
- Arginine and proline metabolism: 16, 16
- Fructose and mannose metabolism: 16, 19
- Pentose phosphate pathway: 16, 22
- Valine, leucine and isoleucine degradation: 16, 7
- Folate biosynthesis: 16, 11
- Amino sugar and nucleotide sugar metabolism: 15, 15
- Ubiquinone and other terpenoid-quinone biosynthesis: 15, 17
- Galactose metabolism: 14, 14
- Nicotinate and nicotinamide metabolism: 14, 19
- Terpenoid backbone biosynthesis: 13, 11
- Pantothenate and CoA biosynthesis: 13, 11
- Phenylalanine, tyrosine and tryptophan biosynthesis: 13, 15
- Glycerophospholipid metabolism: 12, 18
- Phenylalanine metabolism: 12, 13
- One carbon pool by folate: 12, 8
- Alanine, aspartate and glutamate metabolism: 11, 15
- Lysine biosynthesis: 10, 16
- Pentose and glucuronate interconversions: 10, 9
- Valine, leucine and isoleucine biosynthesis: 10, 5
- Drug metabolism - other enzymes: 8, 10
- Peptidoglycan biosynthesis: 8, 13
- Citrate cycle (TCA cycle): 7, 11
- Methane metabolism: 7, 7
- Glycerolipid metabolism: 7, 12
- Vitamin B6 metabolism: 7, 6
- Selenocompound metabolism: 7, 16
- Fatty acid elongation: 7, 1
- Streptomycin biosynthesis: 6, 13
- Pyruvate metabolism: 6, 9
- Glyoxylate and dicarboxylate metabolism: 6, 12
- Inositol phosphate metabolism: 6, 3
- Chlorocyclohexane and chlorobenzene degradation: 6, 2
- Glutathione metabolism: 5, 5
- Riboflavin metabolism: 5, 7
- Propanoate metabolism: 4, 5
- Nitrogen metabolism: 4, 7
- Thiamine metabolism: 4, 5
- Lipoic acid metabolism: 4, 2
- Aminobenzoate degradation: 4, 4
- Limonene and pinene degradation: 4, 1
- D-Glutamine and D-glutamate metabolism: 3, 4
- Sphingolipid metabolism: 3, 8
- Primary bile acid biosynthesis: 3, 1
- Fatty Acid Degradation: 3, 3
- beta-Alanine metabolism: 3, 3
- Biosynthesis of type II polyketide backbone: 3, 1
- Tryptophan metabolism: 3, 3
- Biosynthesis of type II polyketide products: 3, 2
- Tyrosine metabolism: 3, 2
- phytyl diphosphate biosynthesis: 3, 1
- Biotin metabolism: 3, 3
- Carbon fixation in photosynthetic organisms: 2, 2
- Biosynthesis of ansamycins: 2, 2
- Sulfur metabolism: 2, 2
- Lysine degradation: 2, 2
- Taurine and hypotaurine metabolism: 2, 2
- Phenylpropanoid biosynthesis: 2, 2
- Tetracycline biosynthesis: 2, 2
- D-Alanine metabolism: 2, 4
- Caprolactam degradation: 2, 2
- Butanoate metabolism: 2, 1
- Fluorobenzoate degradation: 2, 1
- Toluene degradation: 2, 1
- Arachidonic acid metabolism: 2, 1
- Benzoate degradation: 2, 2
- Cyanoamino acid metabolism: 2, 1
- Carotenoid biosynthesis: 2, 1
- Lipopolysaccharide biosynthesis: 2, 2
- glycerol degradation V: 1, 8
- Butirosin and neomycin biosynthesis: 1, 1
- pyruvate fermentation to acetate and lactate I: 1, 5
- N-Glycan biosynthesis: 1, 6
- Chloroalkane and chloroalkene degradation: 1, 2
- Biosynthesis of unsaturated fatty acids: 1, 1
- Histidine metabolism: 1, 1
- superpathway of cytosolic glycolysis (plants), pyruvate dehydrogenase and TCA cycle: 1, 5
- Penicillin and cephalosporin biosynthesis: 1, 1
- Glycosphingolipid biosynthesis - ganglio series: 1, 2
- molybdenum cofactor biosynthesis: 1, 4
- unsaturated, even numbered fatty acid beta-oxidation: 1, 1
- Polyketide sugar unit biosynthesis: 1, 1
- L-idonate degradation: 1, 1
- enterobacterial common antigen biosynthesis: 1, 2
- Cutin, suberine and wax biosynthesis: 1, 1
- C5-Branched dibasic acid metabolism: 1, 2
- Styrene degradation: 1, 1
- Steroid hormone biosynthesis: 1, 2
- lactose degradation II: 1, 3
- superpathway of seleno-compound metabolism: 1, 1
- fatty acid beta-oxidation II (peroxisome): 1, 1
- Zeatin biosynthesis: 1, 1
- hydrogen sulfide biosynthesis II (mammalian): 1, 0
- oleate biosynthesis III (cyanobacteria): 1, 0
- L-lysine biosynthesis I: 1, 0
- lovastatin biosynthesis: 1, 0
- heptadecane biosynthesis: 1, 0
- iron reduction and absorption: 1, 0
- indolmycin biosynthesis: 1, 0
- nitrogen fixation I (ferredoxin): 1, 0

Biomass reaction Biomass Reaction: 0.4 Protein biosynthesis + 0.15 RNA transcription + 0.05 DNA replication + 0.05 Lipid + 0.2 Cofactor Pool + 20 H2O + 20 ATP => Biomass + 20 ADP + 20 Phosphate